A KEGG organism pathway
Organism: Caminibacter pacificus (Prokaryotes > Bacteria > Campylobacterota > Caminibacter)
Genes are placed on KEGG's reference pathway by orthology. The organism may not use every step.

[Reaction sequence 1 (genes listed for only part of it)]
Step 1: Pyruvate => (R)-2-Methylmalate. Reaction R07399. No gene is listed for this step.
Step 2: (R)-2-Methylmalate <=> 2-Methylmaleate. (R)-2-Methylmalate <=> 2-Methylmaleate + H2O (R03896, EC 4.2.1.35). Catalysed by 3-isopropylmalate/(R)-2-methylmalate dehydratase large subunit: leuC (C6V80_09280); 3-isopropylmalate/(R)-2-methylmalate dehydratase small subunit: leuD (C6V80_07090).
Step 3: 2-Methylmaleate <=> D-erythro-3-Methylmalate. 2-Methylmaleate + H2O <=> D-erythro-3-Methylmalate (R03898, EC 4.2.1.35). Catalysed by 3-isopropylmalate/(R)-2-methylmalate dehydratase large subunit: leuC; 3-isopropylmalate/(R)-2-methylmalate dehydratase small subunit: leuD.
Step 4: D-erythro-3-Methylmalate <=> 2-Oxobutanoate. 2-Oxobutanoate + CO2 + NADH + H+ <=> D-erythro-3-Methylmalate + NAD+ (R00994, EC 1.1.1.85). Catalysed by 3-isopropylmalate dehydrogenase: leuB (C6V80_07095).

[Further reactions]
* Pyruvate => (S)-2-Acetolactate. (S)-2-Acetolactate + CO2 <=> 2 Pyruvate (R00226, EC 2.2.1.6). Catalysed by acetolactate synthase I/II/III large subunit: C6V80_05995; acetolactate synthase I/III small subunit: ilvN (C6V80_05990).
* Itaconate <=> Itaconyl-CoA. ATP + Itaconate + CoA <=> ADP + Orthophosphate + Itaconyl-CoA (R02404, EC 6.2.1.5). Catalysed by succinyl-CoA synthetase alpha subunit: sucD (C6V80_04225); succinyl-CoA synthetase beta subunit: sucC (C6V80_04220).

The pathway described above: C5-Branched dibasic acid metabolism - Caminibacter pacificus
KEGG pathway cpaf00660
Class: Metabolism > Carbohydrate metabolism
